Carbohydrate metabolism > sucrose metabolism > biosynthesis > cytosolic phosphoglucomutase
Davidia involucrata, MapMan bin assignment (PLAZA 5.0)

Identifier: 3.1.2.5
Parent bin: Carbohydrate metabolism > sucrose metabolism > biosynthesis

Genes assigned to this bin (3):
- Dinv26238
- Dinv28052
- Dinv18622
